A KEGG organism pathway
Organism: Mycobacterium paraterrae (Prokaryotes > Bacteria > Actinomycetota > Mycobacterium)
Derived from the reference map by orthology, which does not show that the pathway is active here.

Genes
* MKK62_05235: WcaI family glycosyltransferase [K03208]
* MKK62_05230: putative colanic acid biosynthesis acetyltransferase [K03818; EC 2.3.1.-]
* MKK62_07265: undecaprenyl/decaprenyl-phosphate alpha-N-acetylglucosaminyl 1-phosphate transferase [K02851; EC 2.7.8.33, 2.7.8.35]
* cysE (MKK62_09125): serine O-acetyltransferase [K00640; EC 2.3.1.30]

The pathway described above: Exopolysaccharide biosynthesis - Mycobacterium paraterrae
KEGG pathway mpaa00543
Class: Metabolism > Glycan biosynthesis and metabolism

Extracellular polysaccharides or exopolysaccharides (EPS) are diverse macromolecules synthesized by microorganisms and secreted into the surrounding environment. Major parts of biofilms for bacterial communities are formed by exopolysaccharides, such as colonic acid, alginate, Psl polysaccharide, poly-N-acetyl-glucosamine and vibrio polysaccharide. Other examples of EPSs include amylovoran and stewartan in plant-pathogenic bacteria, as well as industrially used xanthan.
